A KEGG organism pathway
Organism: Deefgea tanakiae (Prokaryotes > Bacteria > Betaproteobacteria > Deefgea)
The steps and any description are KEGG's general ones. This genome's genes are matched to them by orthology.

Reactions
  3-Hydroxyanthranilate => Cinnavalininate. 2 3-Hydroxyanthranilate + 4 Oxygen <=> Cinnavalininate + 2 Superoxide + 2 Hydrogen peroxide + 2 H+ (R02670, EC 1.11.1.21). Catalysed by catalase-peroxidase: katG (K4H28_12700).
  2-Oxoadipate => Glutaryl-CoA. 2-Oxoadipate + CoA + NAD+ <=> Glutaryl-CoA + CO2 + NADH + H+ (R01933, EC 1.2.1.-). Catalysed by dihydrolipoyl dehydrogenase: lpdA (K4H28_05670), lpdA (K4H28_11200); 2-oxoglutarate dehydrogenase E2 component (dihydrolipoamide succinyltransferase): odhB (K4H28_05665).
  Acetoacetyl-CoA => Acetyl-CoA. 2 Acetyl-CoA <=> CoA + Acetoacetyl-CoA (R00238, EC 2.3.1.9). Catalysed by acetyl-CoA C-acetyltransferase: K4H28_07465.

The pathway described above: Tryptophan metabolism - Deefgea tanakiae
KEGG pathway dtk00380
Class: Metabolism > Amino acid metabolism
